Lipoate biosynthesis in Halorussus pelagicus RC-68

Genome GCF_004087835.1 (Euryarchaeota); 2 of 3 orthologous groups present.

- LipA, Lipoate synthase (COG0320; EC 2.8.1.8): EP007_RS07240 (WP_128477014.1, 312 aa)
  [[Fe-S] cluster scaffold protein carrying a second [4Fe-4S](2+) cluster] + N(6)-octanoyl-L-lysyl-[protein] + 2 oxidized [2Fe-2S]-[ferredoxin] + 2 S-adenosyl-L-methionine + 4 H(+) = [[Fe-S] cluster scaffold protein] + N(6)-[(R)-dihydrolipoyl]-L-lysyl-[protein] + 4 Fe(3+) + 2 hydrogen sulfide + 2 5'-deoxyadenosine + 2 L-methionine + 2 reduced [2Fe-2S]-[ferredoxin]
- LplA, Lipoate-protein ligase A (COG0095; EC 6.3.1.20): EP007_RS08525 (WP_128477247.1, 233 aa), EP007_RS09625 (WP_128477451.1, 270 aa)
  L-lysyl-[lipoyl-carrier protein] + (R)-lipoate + ATP = N(6)-[(R)-lipoyl]-L-lysyl-[lipoyl-carrier protein] + AMP + diphosphate + H(+)
Not found in this genome: LipB (COG0321)
